Pathway: Fructose and mannose metabolism - Streptomyces hundungensis
KEGG pathway shun00051
Organism: Streptomyces hundungensis (Prokaryotes > Bacteria > Actinomycetota > Streptomyces)
Genes are placed on KEGG's reference pathway by orthology. The organism may not use every step.
Class: Metabolism > Carbohydrate metabolism

GDP-Man biosynthesis, Fru-6P => GDP-Man (module M01000, complete in this genome)
1. D-Fructose 6-phosphate <=> D-Mannose 6-phosphate. D-Mannose 6-phosphate <=> D-Fructose 6-phosphate (R00772, EC 5.3.1.8). Catalysed by mannose-6-phosphate isomerase: manA_2 (DWB77_04658).
2. D-Mannose 6-phosphate <=> D-Mannose 1-phosphate (R01818, EC 5.4.2.8). Catalysed by phosphomannomutase: algC_1 (DWB77_01909), DWB77_03000, algC_2 (DWB77_04654); mannose-1-phosphate guanylyltransferase / phosphomannomutase: cugP_3 (DWB77_06371).
3. D-Mannose 1-phosphate => GDP-mannose. GTP + D-Mannose 1-phosphate <=> Diphosphate + GDP-mannose (R00885, EC 2.7.7.13). Catalysed by mannose-1-phosphate guanylyltransferase: cugP_2 (DWB77_04644); mannose-1-phosphate guanylyltransferase / phosphomannomutase: cugP_3.

Further reactions
D-Fructose => D-Fructose 6-phosphate. ATP + D-Fructose <=> ADP + D-Fructose 6-phosphate (R00760, EC 2.7.1.4). Catalysed by fructokinase: scrK (DWB77_05786).
D-Fructose 6-phosphate => D-Fructose 1,6-bisphosphate. ATP + D-Fructose 6-phosphate <=> ADP + D-Fructose 1,6-bisphosphate (R00756, EC 2.7.1.11). Catalysed by ATP-dependent phosphofructokinase / diphosphate-dependent phosphofructokinase: pfkA2_1 (DWB77_02494), pfp (DWB77_05610), pfkA2_2 (DWB77_06493).
D-Fructose 1,6-bisphosphate => D-Fructose 6-phosphate. D-Fructose 1,6-bisphosphate + H2O <=> D-Fructose 6-phosphate + Orthophosphate (R00762, EC 3.1.3.11). Catalysed by fructose-1,6-bisphosphatase II: glpX (DWB77_02901).
D-Fructose 6-phosphate <=> D-Fructose 1,6-bisphosphate. Diphosphate + D-Fructose 6-phosphate <=> Orthophosphate + D-Fructose 1,6-bisphosphate (R00764, EC 2.7.1.90). Catalysed by ATP-dependent phosphofructokinase / diphosphate-dependent phosphofructokinase: pfkA2_1, pfp, pfkA2_2.
D-Fructose 1,6-bisphosphate <=> D-Glyceraldehyde 3-phosphate. D-Fructose 1,6-bisphosphate <=> Glycerone phosphate + D-Glyceraldehyde 3-phosphate (R01068, EC 4.1.2.13). Catalysed by fructose-bisphosphate aldolase, class II: kbaY (DWB77_01361), fba (DWB77_04135).
D-Glyceraldehyde 3-phosphate <=> Glycerone phosphate (R01015, EC 5.3.1.1). Catalysed by triosephosphate isomerase (TIM): tpiA (DWB77_05798).
D-Fructose 1-phosphate <=> Glycerone phosphate + D-Glyceraldehyde (R02568, EC 4.1.2.13). Catalysed by fructose-bisphosphate aldolase, class II: kbaY, fba.
D-Fructose 1-phosphate => D-Fructose 1,6-bisphosphate. ATP + D-Fructose 1-phosphate <=> ADP + D-Fructose 1,6-bisphosphate (R13203, EC 2.7.1.56). Catalysed by 1-phosphofructokinase: lacC_2 (DWB77_04455).
D-Fructose => D-Fructose 1-phosphate. Protein N(pi)-phospho-L-histidine + D-Fructose <=> Protein histidine + D-Fructose 1-phosphate (R03232, EC 2.7.1.202). Catalysed by fructose PTS system EIIBC or EIIC component: fruA (DWB77_04456).
GDP-mannose => GDP-D-mannuronate. GDP-mannose + H2O + 2 NAD+ <=> GDP-D-mannuronate + 2 NADH + 2 H+ (R00880, EC 1.1.1.132). Catalysed by GDP-mannose 6-dehydrogenase: algD (DWB77_00748).
1,4-beta-D-Mannan => D-Mannose. 1,4-beta-D-Mannan + (n-1) H2O <=> n D-Mannose (R01332, EC 3.2.1.78). Catalysed by mannan endo-1,4-beta-mannosidase: manA_1 (DWB77_00472).
alpha-D-Glucose <=> D-Fructose (R00878, EC 5.3.1.5). Catalysed by xylose isomerase: xylA_2 (DWB77_01072).
L-Fuculose 1-phosphate => (S)-Lactaldehyde + Glycerone phosphate. L-Fuculose 1-phosphate <=> Glycerone phosphate + (S)-Lactaldehyde (R02262, EC 4.1.2.17). Catalysed by L-fuculose-phosphate aldolase: fucA (DWB77_05871).
D-Allose 6-phosphate <=> D-Allulose 6-phosphate (R09030, EC 5.3.1.6). Catalysed by ribose 5-phosphate isomerase B: rpiB (DWB77_05065).
L-Fucose => L-Fucono-1,5-lactone. L-Fucose + NAD+ <=> L-Fucono-1,5-lactone + NADH + H+ (R08926, EC 1.1.1.122). Catalysed by D-threo-aldose 1-dehydrogenase: fdh (DWB77_06057).
L-Fucono-1,5-lactone => L-Fuconate. L-Fucono-1,5-lactone + H2O <=> L-Fuconate (R10689, EC 3.1.1.120). Catalysed by L-fucono-1,5-lactonase: DWB77_06055.
L-Fuconate => 2-Dehydro-3-deoxy-L-fuconate. L-Fuconate <=> 2-Dehydro-3-deoxy-L-fuconate + H2O (R03688, EC 4.2.1.68). Catalysed by L-fuconate dehydratase: DWB77_06084.
D-Mannitol 1-phosphate <=> Mannitol. D-Mannitol 1-phosphate + H2O <=> Mannitol + Orthophosphate (R02167, EC 3.1.3.22). Catalysed by mannitol-1-/sugar-/sorbitol-6-phosphatase: yfbT_1 (DWB77_05369), yfbT_2 (DWB77_06186), yfbT_3 (DWB77_07169).

Modules complete in this genome
GDP-Man biosynthesis, Fru-6P => GDP-Man (M01000)
